A KEGG organism pathway
Organism: Clostridium felsineum DSM 794 (Prokaryotes > Bacteria > Clostridia > Clostridium)
Derived from the reference map by orthology, which does not show that the pathway is active here.

Reaction sequence 1
(1) 5-(2-Hydroxyethyl)-4-methylthiazole => 4-Methyl-5-(2-phosphooxyethyl)thiazole. ATP + 5-(2-Hydroxyethyl)-4-methylthiazole <=> ADP + 4-Methyl-5-(2-phosphooxyethyl)thiazole (R04448, EC 2.7.1.50). Catalysed by hydroxyethylthiazole kinase: thiM (CLFE_008280).
(2) New starting compound: 4-Amino-5-hydroxymethyl-2-methylpyrimidine => 4-Amino-2-methyl-5-(phosphooxymethyl)pyrimidine. ATP + 4-Amino-5-hydroxymethyl-2-methylpyrimidine <=> ADP + 4-Amino-2-methyl-5-(phosphooxymethyl)pyrimidine (R03471, EC 2.7.1.49). Catalysed by hydroxymethylpyrimidine/phosphomethylpyrimidine kinase: thiD (CLFE_008290).
(3) 4-Amino-2-methyl-5-(phosphooxymethyl)pyrimidine => 4-Amino-5-hydroxymethyl-2-methylpyrimidine diphosphate. ATP + 4-Amino-2-methyl-5-(phosphooxymethyl)pyrimidine <=> ADP + 4-Amino-5-hydroxymethyl-2-methylpyrimidine diphosphate (R04509, EC 2.7.4.7). Catalysed by hydroxymethylpyrimidine/phosphomethylpyrimidine kinase: thiD.
(4) 4-Amino-5-hydroxymethyl-2-methylpyrimidine diphosphate + 4-Methyl-5-(2-phosphooxyethyl)thiazole => Thiamin monophosphate. 4-Amino-5-hydroxymethyl-2-methylpyrimidine diphosphate + 4-Methyl-5-(2-phosphooxyethyl)thiazole <=> Diphosphate + Thiamin monophosphate (R03223, EC 2.5.1.3). Catalysed by thiamine-phosphate pyrophosphorylase: thiE_1 (CLFE_009930), thiE_2 (CLFE_040090).

Reaction sequence 2 (genes listed for only part of it)
(1) Sulfur-carrier protein => Adenylyl-[sulfur-carrier protein]. Sulfur-carrier protein + ATP <=> Adenylyl-[sulfur-carrier protein] + Diphosphate (R07459, EC 2.7.7.73). Catalysed by sulfur carrier protein ThiS adenylyltransferase: CLFE_009900.
(2) Adenylyl-[sulfur-carrier protein] => Thiocarboxy-[sulfur-carrier protein]. [Enzyme]-S-sulfanylcysteine + Adenylyl-[sulfur-carrier protein] + Reduced acceptor <=> AMP + Thiocarboxy-[sulfur-carrier protein] + [Enzyme]-cysteine + Acceptor (R07461, EC 2.8.1.4). Catalysed by tRNA uracil 4-sulfurtransferase: thiI (CLFE_039090).
(3) New starting compound: L-Tyrosine => Iminoglycine. L-Tyrosine + S-Adenosyl-L-methionine + Reduced acceptor <=> Iminoglycine + 4-Cresol + 5'-Deoxyadenosine + L-Methionine + Acceptor (R10246, EC 4.1.99.19). Catalysed by 2-iminoacetate synthase: thiH (CLFE_009920), cofH (CLFE_019240).
(4) 1-Deoxy-D-xylulose 5-phosphate + Iminoglycine + Thiocarboxy-[sulfur-carrier protein] => 2-[(2R,5Z)-2-Carboxy-4-methylthiazol-5(2H)-ylidene]ethyl phosphate. 1-Deoxy-D-xylulose 5-phosphate + Iminoglycine + Thiocarboxy-[sulfur-carrier protein] <=> 2-[(2R,5Z)-2-Carboxy-4-methylthiazol-5(2H)-ylidene]ethyl phosphate + Sulfur-carrier protein + 2 H2O (R10247, EC 2.8.1.10). Catalysed by thiazole synthase: thiG (CLFE_009910).
(5) 2-[(2R,5Z)-2-Carboxy-4-methylthiazol-5(2H)-ylidene]ethyl phosphate => 2-(2-Carboxy-4-methylthiazol-5-yl)ethyl phosphate. Reaction R09977. No gene is listed for this step.
(6) New starting compound: Aminoimidazole ribotide => 4-Amino-2-methyl-5-(phosphooxymethyl)pyrimidine. Aminoimidazole ribotide + S-Adenosyl-L-methionine <=> 4-Amino-2-methyl-5-(phosphooxymethyl)pyrimidine + 5'-Deoxyadenosine + L-Methionine + Formate + CO (R03472, EC 4.1.99.17). Catalysed by phosphomethylpyrimidine synthase: bzaF (CLFE_009390).
(7) 4-Amino-2-methyl-5-(phosphooxymethyl)pyrimidine => 4-Amino-5-hydroxymethyl-2-methylpyrimidine diphosphate. Reaction R04509 (thiD), as in step 3 of reaction sequence 1.
(8) 4-Amino-5-hydroxymethyl-2-methylpyrimidine diphosphate + 2-(2-Carboxy-4-methylthiazol-5-yl)ethyl phosphate => Thiamin monophosphate. 4-Amino-5-hydroxymethyl-2-methylpyrimidine diphosphate + 2-(2-Carboxy-4-methylthiazol-5-yl)ethyl phosphate <=> Thiamin monophosphate + Diphosphate + CO2 (R10712, EC 2.5.1.3). Catalysed by thiamine-phosphate pyrophosphorylase: thiE_1, thiE_2.
(9) Thiamin monophosphate => Thiamin diphosphate. Reaction R00617. No gene is listed for this step.

Further reactions
* Thiamin monophosphate => Thiamine. Thiamin monophosphate + H2O <=> Thiamine + Orthophosphate (R02135, EC 3.1.3.100). Catalysed by ribosome biogenesis GTPase / thiamine phosphate phosphatase: rsgA (CLFE_021990).
* Thiamine => Thiamin diphosphate. ATP + Thiamine <=> AMP + Thiamin diphosphate (R00619, EC 2.7.6.2). Catalysed by thiamine pyrophosphokinase: thiN (CLFE_022010).
* Thiamin diphosphate => Thiamin monophosphate. Thiamin diphosphate + H2O <=> Thiamin monophosphate + Orthophosphate (R00615, EC 3.6.1.-). Catalysed by ribosome biogenesis GTPase / thiamine phosphate phosphatase: rsgA.
* Thiamin diphosphate => Thiamin triphosphate. Thiamin diphosphate + ADP <=> Thiamin triphosphate + AMP (R11319, EC 2.7.4.3). Catalysed by adenylate kinase: adk (CLFE_008080).
* D-Glyceraldehyde 3-phosphate + Pyruvate => 1-Deoxy-D-xylulose 5-phosphate. Pyruvate + D-Glyceraldehyde 3-phosphate <=> 1-Deoxy-D-xylulose 5-phosphate + CO2 (R05636, EC 2.2.1.7). Catalysed by 1-deoxy-D-xylulose-5-phosphate synthase: dxs_1 (CLFE_005990), dxs_2 (CLFE_024170).
* [Enzyme]-cysteine + L-Cysteine => [Enzyme]-S-sulfanylcysteine. [Enzyme]-cysteine + L-Cysteine <=> [Enzyme]-S-sulfanylcysteine + L-Alanine (R07460, EC 2.8.1.7). Catalysed by cysteine desulfurase: iscS_1 (CLFE_019910), iscS_2 (CLFE_039100).

The pathway described above: Thiamine metabolism - Clostridium felsineum DSM 794
KEGG pathway cfb00730
Class: Metabolism > Metabolism of cofactors and vitamins

Modules complete in this genome
* Thiamine salvage pathway, HMP/HET => TMP (M00899)
